D-Amino acid metabolism - Battus philenor (pipe-vine swallowtail)
KEGG pathway bphi00470
Organism: Battus philenor (pipe-vine swallowtail) (Eukaryotes > Animals > Insects > Lepidoptera)
The steps and any description are KEGG's general ones. This genome's genes are matched to them by orthology.
Class: Metabolism > Metabolism of other amino acids

Reactions
  cis-4-Hydroxy-D-proline => 1-Pyrroline-4-hydroxy-2-carboxylate. cis-4-Hydroxy-D-proline + Oxygen <=> 1-Pyrroline-4-hydroxy-2-carboxylate + Hydrogen peroxide (R04221, EC 1.4.3.3). Catalysed by D-amino-acid oxidase: Daao2 (137923334).
  D-Ornithine => 5-Amino-2-oxopentanoic acid. D-Ornithine + H2O + Oxygen <=> 5-Amino-2-oxopentanoic acid + Ammonia + Hydrogen peroxide (R02457, EC 1.4.3.3). Catalysed by D-amino-acid oxidase: Daao2.
  D-Arginine => 5-Guanidino-2-oxopentanoate. D-Arginine + H2O + Oxygen <=> 5-Guanidino-2-oxopentanoate + Ammonia + Hydrogen peroxide (R02923, EC 1.4.3.3). Catalysed by D-amino-acid oxidase: Daao2.
  D-Aspartate => Oxaloacetate. D-Aspartate + H2O + Oxygen <=> Oxaloacetate + Ammonia + Hydrogen peroxide (R00359, EC 1.4.3.1). Catalysed by D-aspartate oxidase: Daao1 (137924787).
  D-Glutamine => D-Glutamate. D-Glutamine + H2O <=> D-Glutamate + Ammonia (R01579, EC 3.5.1.2). Catalysed by glutaminase: GLS (137926559).
  D-Proline => 1-Pyrroline-2-carboxylate. D-Proline + Oxygen <=> 1-Pyrroline-2-carboxylate + Hydrogen peroxide (R02894, EC 1.4.3.3). Catalysed by D-amino-acid oxidase: Daao2.
